EMBL GEMs Halioglobus japonicus NBRC 107739: Nucleotide Salvage Pathway
Organism: Halioglobus japonicus NBRC 107739
76 reactions and 47 genes.
The model file names no subsystems; reactions are grouped by the subsystem or pathway that their identifiers have in BiGG, VMH, KEGG or MetaCyc, so a group may be only a fragment of its pathway.

reaction | equation | compartment | EC | gene rule | PMID
ADD: Adenine deaminase | Adenine + H+ + H2O → Hypoxanthine + Ammonium | cytosol | 3.5.4.2 | WP_084198412.1 or WP_084201043.1 | -
HXAND: Hypoxanthine dehydrogenase | H2O + Hypoxanthine + NAD+ → H+ + NADH + Xanthine | cytosol | 1.17.1.4 | WP_084199134.1 or WP_084200545.1 or WP_084201050.1 | -
PUNP7: Purine-nucleoside phosphorylase (Xanthosine) | Phosphate + Xanthosine ⇌ Alpha-D-Ribose 1-phosphate + Xanthine | cytosol | 2.4.2.1 | - | -
PUNP3: Purine-nucleoside phosphorylase (Guanosine) | Guanosine + Phosphate ⇌ Guanine + Alpha-D-Ribose 1-phosphate | cytosol | 2.4.2.15 | - | -
GUAD: Guanine deaminase | Guanine + H+ + H2O → Ammonium + Xanthine | cytosol | 3.5.4.3 | WP_066055956.1 | -
XAND: Xanthine dehydrogenase | H2O + NAD+ + Xanthine → H+ + NADH + Urate | cytosol | 1.17.1.4 | WP_084199134.1 or WP_084200545.1 or WP_084201050.1 | -
XPPT: Xanthine phosphoribosyltransferase | 5-Phospho-alpha-D-ribose 1-diphosphate + Xanthine → Diphosphate + Xanthosine 5'-phosphate | cytosol | 2.4.2.8 | WP_066055961.1 | -
NTD10: 5'-nucleotidase (XMP) | H2O + Xanthosine 5'-phosphate → Phosphate + Xanthosine | cytosol | 3.1.3.5 | WP_084198435.1 | -
GUAPRT: Guanine phosphoribosyltransferase | Guanine + 5-Phospho-alpha-D-ribose 1-diphosphate → GMP + Diphosphate | cytosol | 2.4.2.8 | WP_066055961.1 | -
NTD9: 5'-nucleotidase (GMP) | GMP + H2O → Guanosine + Phosphate | cytosol | 3.1.3.5 | WP_084198435.1 | -
HXPRT: Hypoxanthine phosphoribosyltransferase (Hypoxanthine) | Hypoxanthine + 5-Phospho-alpha-D-ribose 1-diphosphate → IMP + Diphosphate | cytosol | 2.4.2.8 | WP_066055961.1 | -
NTD11: 5'-nucleotidase (IMP) | H2O + IMP → Inosine + Phosphate | cytosol | 3.1.3.5 | WP_084198435.1 | -
INSK: Insosine kinase | ATP + Inosine → ADP + H+ + IMP | cytosol | 2.7.1.73 | - | -
PUNP6: Purine-nucleoside phosphorylase (Deoxyinosine) | Deoxyinosine + Phosphate ⇌ 2-Deoxy-D-ribose 1-phosphate + Hypoxanthine | cytosol | 2.4.2.4 | - | -
DURIPP: Deoxyuridine phosphorylase | Deoxyuridine + Phosphate ⇌ 2-Deoxy-D-ribose 1-phosphate + Uracil | cytosol | 2.4.2.4 | - | -
ADK1: Adenylate kinase | AMP + ATP ⇌ 2 ADP | cytosol | 2.7.4.3 | WP_084199094.1 | -
ADNCYC: Adenylate cyclase | ATP → CAMP + Diphosphate | cytosol | 4.6.1.1 | WP_084200665.1 or WP_084200675.1 | -
PDE1: 3',5'-cyclic-nucleotide phosphodiesterase | CAMP + H2O → AMP + H+ | cytosol | 3.1.4.53 | WP_084197963.1 | -
ADPRDP: ADPribose diphosphatase | ADPribose + H2O → AMP + 2 H+ + Alpha-D-Ribose 5-phosphate | cytosol | 3.6.1.13 | WP_066055420.1 or WP_084197748.1 or WP_084198083.1 | -
AP4AS: Ap4A synthetase | 2 ATP + H+ → P1,P4-Bis(5'-adenosyl) tetraphosphate + Diphosphate | cytosol | 2.7.7 | - | -
AP4AH: Ap4A hydrolase | P1,P4-Bis(5'-adenosyl) tetraphosphate + H2O → 2 ADP + 2 H+ | cytosol | 3.6.1.41 | WP_084197821.1 | -
ATPHs: ATP amine hydrolysis (spontaneous) | ATP + H+ + H2O → ITP + Ammonium | cytosol | 3.5.4.18 | none (spontaneous) | -
ADK4: Adentylate kinase (ITP) | AMP + ITP ⇌ ADP + IDP | cytosol | - | - | -
NTP10: Nucleoside-triphosphatase (ITP) | H2O + ITP → H+ + IDP + Phosphate | cytosol | 3.6.1.5 | WP_084197738.1 | -
NTPP9: Nucleoside triphosphate pyrophosphorylase (itp) | H2O + ITP → H+ + IMP + Diphosphate | cytosol | 3.6.1.8 | WP_084198159.1 | -
CSND: Cytosine deaminase | Cytosine + H+ + H2O → Ammonium + Uracil | cytosol | 3.5.4.1 | WP_066050234.1 | -
CYTK1: Cytidylate kinase (CMP) | ATP + CMP ⇌ ADP + CDP | cytosol | 2.7.4.25 | WP_084200441.1 | -
NDPK3: Nucleoside-diphosphate kinase (ATP:CDP) | ATP + CDP ⇌ ADP + CTP | cytosol | 2.7.4.6 | WP_066050181.1 | -
NTP5: Nucleoside-triphosphatase (CTP) | CTP + H2O → CDP + H+ + Phosphate | cytosol | 3.6.1.5 | WP_084197738.1 | -
RNDR3: Ribonucleoside-diphosphate reductase (CDP) | CDP + Reduced thioredoxin → DCDP + H2O + Oxidized thioredoxin | cytosol | 1.17.4.1 | WP_066055268.1 or WP_084198434.1 or (WP_084198644.1 and WP_084198645.1) | -
CYTK2: Cytidylate kinase (dCMP) | ATP + DCMP ⇌ ADP + DCDP | cytosol | 2.7.4.25 | WP_084200441.1 | -
NDPK7: Nucleoside-diphosphate kinase (ATP:dCDP) | ATP + DCDP ⇌ ADP + DCTP | cytosol | 2.7.4.6 | WP_066050181.1 | -
DCTPD: DCTP deaminase | DCTP + H+ + H2O → DUTP + Ammonium | cytosol | 3.5.4.13 | WP_066050794.1 | -
NDPK6: Nucleoside-diphosphate kinase (ATP:dUDP) | ATP + DUDP ⇌ ADP + DUTP | cytosol | 2.7.4.6 | WP_066050181.1 | -
NTPP3: Nucleoside triphosphate pyrophosphorylase (dctp) | DCTP + H2O → DCMP + H+ + Diphosphate | cytosol | 3.6.1.65 | WP_084199093.1 | -
NTD3: 5'-nucleotidase (dCMP) | DCMP + H2O → Deoxycytidine + Phosphate | cytosol | 3.1.3.89 | WP_084198435.1 | -
NTPP4: Nucleoside triphosphate pyrophosphorylase (ctp) | CTP + H2O → CMP + H+ + Diphosphate | cytosol | 3.6.1.8 | WP_084199093.1 | -
DGUNC: Diguanylate cyclase | 2 GTP → 2 Diphosphate + Cyclic diguanosine monophosphate | cytosol | - | WP_066050480.1 or WP_084197678.1 or WP_084198524.1 or WP_084198767.1 or WP_084198772.1 or WP_084198773.1 or WP_084198889.1 or WP_084198890.1 or WP_084200407.1 or WP_084200695.1 or WP_084200740.1 or WP_084200985.1 | -
DURIK1: Deoxyuridine kinase (ATP:Deoxyuridine) | ATP + Deoxyuridine → ADP + DUMP + H+ | cytosol | 2.7.1.21 | - | -
TMDS: Thymidylate synthase | DUMP + 5,10-Methylenetetrahydrofolate → 7,8-Dihydrofolate + DTMP | cytosol | 2.1.1.45 | WP_066057300.1 or WP_084200181.1 | -
DTMPK: DTMP kinase | ATP + DTMP ⇌ ADP + DTDP | cytosol | 2.7.4.9 | WP_084200001.1 | -
NDPK4: Nucleoside-diphosphate kinase (ATP:dTDP) | ATP + DTDP ⇌ ADP + DTTP | cytosol | 2.7.4.6 | WP_066050181.1 | -
NTPP7: Nucleoside triphosphate pyrophosphorylase (dttp) | DTTP + H2O → DTMP + H+ + Diphosphate | cytosol | 3.6.1.19 | WP_084199093.1 | -
NTD5: 5'-nucleotidase (dTMP) | DTMP + H2O → Phosphate + Thymidine | cytosol | 3.1.3.89 | WP_084198435.1 | -
TMDK1: Thymidine kinase (ATP:thymidine) | ATP + Thymidine → ADP + DTMP + H+ | cytosol | 2.7.1.21 | - | -
URIDK2r: Uridylate kinase (dUMP) | ATP + DUMP ⇌ ADP + DUDP | cytosol | 2.7.4.9 | - | -
GTPHs: GTP amine hydrolysis (spontaneous) | GTP + H+ + H2O → Ammonium + XTP | cytosol | - | none (spontaneous) | -
NTPP11: Nucleoside triphosphate pyrophosphorylase (xtp) | H2O + XTP → H+ + Diphosphate + Xanthosine 5'-phosphate | cytosol | 3.6.1.66 | WP_084198159.1 | -
LDGUNPD: Linear diguanylate phosphodiesterase | H2O + 5-Phosphoguanylyl(3->5)guanosine → 2 GMP + H+ | cytosol | - | - | -
NDPK1: Nucleoside-diphosphate kinase (ATP:GDP) | ATP + GDP ⇌ ADP + GTP | cytosol | 2.7.4.6 | WP_066050181.1 | -
NDPK2: Nucleoside-diphosphate kinase (ATP:UDP) | ATP + UDP ⇌ ADP + UTP | cytosol | 2.7.4.6 | WP_066050181.1 | -
NTPP8: Nucleoside triphosphate pyrophosphorylase (utp) | H2O + UTP → H+ + Diphosphate + UMP | cytosol | 3.6.1.8 | WP_084199093.1 | -
NTD2: 5'-nucleotidase (UMP) | H2O + UMP → Phosphate + Uridine | cytosol | 3.1.3.5 | WP_084198435.1 | -
URIK2: Uridine kinase (GTP:Uridine) | GTP + Uridine → GDP + H+ + UMP | cytosol | 2.7.1.48 | - | -
UMPK: UMP kinase | ATP + UMP ⇌ ADP + UDP | cytosol | 2.7.4.4 | WP_066058265.1 or WP_084200441.1 | -
NNATr: Nicotinate-nucleotide adenylyltransferase | ATP + H+ + Nicotinate D-ribonucleotide ⇌ Deamino-NAD+ + Diphosphate | cytosol | 2.7.7.18 | WP_084197748.1 or WP_084198655.1 | -
NTD4: 5'-nucleotidase (CMP) | CMP + H2O → Cytidine + Phosphate | cytosol | 3.1.3.91 | WP_084198435.1 | -
NTD7: 5'-nucleotidase (AMP) | AMP + H2O → Adenosine + Phosphate | cytosol | 3.1.3.5 | WP_084198435.1 | -
ADNK1: Adenosine kinase | Adenosine + ATP → ADP + AMP + H+ | cytosol | 2.7.1.74 | WP_084197787.1 | -
NTP3: Nucleoside-triphosphatase (GTP) | GTP + H2O → GDP + H+ + Phosphate | cytosol | 3.6.5.6 | WP_084197738.1 | -
NTPP2: Nucleoside triphosphate pyrophosphorylase (gtp) | GTP + H2O → GMP + H+ + Diphosphate | cytosol | 3.6.1.8 | WP_084199093.1 or WP_084200733.1 | -
NTPP6: Nucleoside triphosphate pyrophosphorylase (atp) | ATP + H2O → AMP + H+ + Diphosphate | cytosol | 3.6.1.8 | WP_084199093.1 | -
RNDR1: Ribonucleoside-diphosphate reductase (ADP) | ADP + Reduced thioredoxin → DADP + H2O + Oxidized thioredoxin | cytosol | 1.17.4.1 | WP_066055268.1 or WP_084198434.1 or (WP_084198644.1 and WP_084198645.1) | -
DADK: Deoxyadenylate kinase | ATP + DAMP ⇌ ADP + DADP | cytosol | 2.7.4.3 | WP_084198523.1 or WP_084199094.1 | -
NDPK8: Nucleoside-diphosphate kinase (ATP:dADP) | ATP + DADP ⇌ ADP + DATP | cytosol | 2.7.4.6 | WP_066050181.1 | -
DATPHs: DATP amine hydrolysis (spontaneous) | DATP + H+ + H2O → DITP + Ammonium | cytosol | - | none (spontaneous) | -
NTPP10: Nucleoside triphosphate pyrophosphorylase (ditp) | DITP + H2O → DIMP + H+ + Diphosphate | cytosol | 3.6.1.66 | WP_084198159.1 | -
NTD12: 5'-nucleotidase (dIMP) | DIMP + H2O → Deoxyinosine + Phosphate | cytosol | - | WP_084198435.1 | -
NTPP5: Nucleoside triphosphate pyrophosphorylase (datp) | DATP + H2O → DAMP + H+ + Diphosphate | cytosol | 3.6.1.19 | WP_084199093.1 | -
NTD6: 5'-nucleotidase (dAMP) | DAMP + H2O → Deoxyadenosine + Phosphate | cytosol | 3.1.3.89 | WP_084198435.1 | -
RNDR2: Ribonucleoside-diphosphate reductase (GDP) | GDP + Reduced thioredoxin → DGDP + H2O + Oxidized thioredoxin | cytosol | 1.17.4.1 | WP_066055268.1 or WP_084198434.1 or (WP_084198644.1 and WP_084198645.1) | -
DGK1: Deoxyguanylate kinase (dGMP:ATP) | ATP + DGMP ⇌ ADP + DGDP | cytosol | 2.7.4.8 | - | -
NDPK5: Nucleoside-diphosphate kinase (ATP:dGDP) | ATP + DGDP ⇌ ADP + DGTP | cytosol | 2.7.4.6 | WP_066050181.1 | -
NTPP1: Nucleoside triphosphate pyrophosphorylase (dgtp) | DGTP + H2O → DGMP + H+ + Diphosphate | cytosol | 3.6.1.19 | WP_084199093.1 or WP_084200733.1 | -
NTD8: 5'-nucleotidase (dGMP) | DGMP + H2O → Deoxyguanosine + Phosphate | cytosol | 3.1.3.89 | WP_084198435.1 | -
RNDR4: Ribonucleoside-diphosphate reductase (UDP) | Reduced thioredoxin + UDP → DUDP + H2O + Oxidized thioredoxin | cytosol | 1.17.4.1 | WP_066055268.1 or WP_084198434.1 or (WP_084198644.1 and WP_084198645.1) | -

Genes: WP_084198412.1, WP_084201043.1, WP_084199094.1, WP_084200665.1, WP_084200675.1, WP_084197787.1, WP_066055420.1, WP_084197748.1, WP_084198083.1, WP_084197821.1, WP_066050234.1, WP_084200441.1, WP_084198523.1, WP_066050794.1, WP_066050480.1, WP_084197678.1, WP_084198524.1, WP_084198767.1, WP_084198772.1, WP_084198773.1, WP_084198889.1, WP_084198890.1, WP_084200407.1, WP_084200695.1, WP_084200740.1, WP_084200985.1, WP_084200001.1, WP_066055956.1, WP_066055961.1, WP_084199134.1, WP_084200545.1, WP_084201050.1, WP_066050181.1, WP_084198655.1, WP_084198435.1, WP_084197738.1, WP_084199093.1, WP_084200733.1, WP_084198159.1, WP_084197963.1, WP_066055268.1, WP_084198434.1, WP_084198644.1, WP_084198645.1, WP_066057300.1, WP_084200181.1, WP_066058265.1